IMP biosynthesis via salvage pathway in Donghicola tyrosinivorans

Class: Purine metabolism. Proteins placed by automatic annotation (unreviewed entries).

Sub-pathway: IMP from hypoxanthine
Step 1 of 1: hypoxanthine phosphoribosyltransferase (EC 2.4.2.8). Genes: CLV74_10548 (A0A2T0WTR0)
  GMP + diphosphate = guanine + 5-phospho-alpha-D-ribose 1-diphosphate [RHEA:25424]
  IMP + diphosphate = hypoxanthine + 5-phospho-alpha-D-ribose 1-diphosphate [RHEA:17973]
